Organism: Spirodela polyrhiza
Source: MapMan bin assignment (PLAZA 5.0)

Genes assigned to this bin (1):
- Spipo30G0013400

MapMan bin: Nucleotide metabolism > purines > ribonucleotide (RN) anabolism > formylglycinamidine RN synthase
Identifier: 6.1.1.4
Parent bin: Nucleotide metabolism > purines > ribonucleotide (RN) anabolism
